A KEGG organism pathway
Organism: Butyrivibrio proteoclasticus (Prokaryotes > Bacteria > Clostridia > Butyrivibrio)
Genes are placed on KEGG's reference pathway by orthology. The organism may not use every step.

Reaction sequence 1:
(1) D-Fructose 6-phosphate + D-Glyceraldehyde 3-phosphate <=> D-Erythrose 4-phosphate + D-Xylulose 5-phosphate (R01067, EC 2.2.1.1). Catalysed by transketolase: tktB1 (bpr_I2193), tktB3 (bpr_I2812), tktA3 (bpr_I2813), tktA1 (bpr_I2194), tktB2 (bpr_I2195), tktA2 (bpr_I2196).
(2) D-Erythrose 4-phosphate + D-Fructose 6-phosphate <=> Sedoheptulose 7-phosphate + D-Glyceraldehyde 3-phosphate. Sedoheptulose 7-phosphate + D-Glyceraldehyde 3-phosphate <=> D-Erythrose 4-phosphate + D-Fructose 6-phosphate (R08575, EC 2.2.1.2). Catalysed by transaldolase: bpr_I1511.
(3) Sedoheptulose 7-phosphate + D-Glyceraldehyde 3-phosphate <=> D-Ribose 5-phosphate + D-Xylulose 5-phosphate (R01641, EC 2.2.1.1). Catalysed by transketolase: tktB1, tktB3, tktA3, tktA1, tktB2, tktA2.
(4) D-Xylulose 5-phosphate <=> D-Ribulose 5-phosphate. D-Ribulose 5-phosphate <=> D-Xylulose 5-phosphate (R01529, EC 5.1.3.1). Catalysed by ribulose-phosphate 3-epimerase: bpr_I0510, rpe (bpr_I2811).
(5) D-Ribulose 5-phosphate <=> D-Ribose 5-phosphate. D-Ribose 5-phosphate <=> D-Ribulose 5-phosphate (R01056, EC 5.3.1.6). Catalysed by ribose 5-phosphate isomerase B: rpiB2 (bpr_III145), rpiB1 (bpr_I0273).

Reaction sequence 2 (genes listed for only part of it):
(1) beta-D-Glucose 6-phosphate => D-Glucono-1,5-lactone 6-phosphate. Reaction R02736 or R10907. No gene is listed for this step.
(2) D-Glucono-1,5-lactone 6-phosphate => 6-Phospho-D-gluconate. D-Glucono-1,5-lactone 6-phosphate + H2O <=> 6-Phospho-D-gluconate (R02035, EC 3.1.1.31). Catalysed by 6-phosphogluconolactonase: bpr_I1331.
(3) 6-Phospho-D-gluconate => D-Ribulose 5-phosphate. Reaction R01528 or R10221. No gene is listed for this step.
(4) D-Ribulose 5-phosphate <=> D-Xylulose 5-phosphate. Reaction R01529 (bpr_I0510, rpe), as in step 4 of reaction sequence 1.
(5) From the product of step 3: D-Ribulose 5-phosphate <=> D-Ribose 5-phosphate. Reaction R01056 (rpiB2, rpiB1), as in step 5 of reaction sequence 1.
(6) D-Ribose 5-phosphate + D-Xylulose 5-phosphate <=> Sedoheptulose 7-phosphate + D-Glyceraldehyde 3-phosphate. Reaction R01641 (tktB1, tktB3, tktA3, tktA1, tktB2, tktA2), as in step 3 of reaction sequence 1.
(7) Sedoheptulose 7-phosphate + D-Glyceraldehyde 3-phosphate <=> D-Erythrose 4-phosphate + D-Fructose 6-phosphate. Reaction R08575 (bpr_I1511), as in step 2 of reaction sequence 1.
(8) D-Erythrose 4-phosphate + D-Xylulose 5-phosphate <=> D-Fructose 6-phosphate + D-Glyceraldehyde 3-phosphate. Reaction R01067 (tktB1, tktB3, tktA3, tktA1, tktB2, tktA2), as in step 1 of reaction sequence 1.
(9) D-Fructose 6-phosphate <=> alpha-D-Glucose 6-phosphate. alpha-D-Glucose 6-phosphate <=> D-Fructose 6-phosphate (R13199, EC 5.3.1.9). Catalysed by glucose-6-phosphate isomerase: gpi (bpr_I0035).
(10) alpha-D-Glucose 6-phosphate <=> beta-D-Glucose 6-phosphate (R02739, EC 5.3.1.9). Catalysed by glucose-6-phosphate isomerase: gpi.

Reaction sequence 3 (genes listed for only part of it):
(1) D-Ribulose 5-phosphate + Formaldehyde <=> D-arabino-Hex-3-ulose 6-phosphate. Reaction R05338. No gene is listed for this step.
(2) D-arabino-Hex-3-ulose 6-phosphate <=> D-Fructose 6-phosphate. Reaction R05339. No gene is listed for this step.
(3) D-Fructose 6-phosphate => D-Fructose 1,6-bisphosphate. ATP + D-Fructose 6-phosphate <=> ADP + D-Fructose 1,6-bisphosphate (R00756, EC 2.7.1.11). Catalysed by 6-phosphofructokinase 1: pfkA4 (bpr_I2767); ATP-dependent phosphofructokinase / diphosphate-dependent phosphofructokinase: pfkA1 (bpr_I0224), pfkA3 (bpr_I2648), pfkA2 (bpr_I1068).
(4) D-Fructose 1,6-bisphosphate <=> D-Glyceraldehyde 3-phosphate. D-Fructose 1,6-bisphosphate <=> Glycerone phosphate + D-Glyceraldehyde 3-phosphate (R01068, EC 4.1.2.13). Catalysed by fructose-bisphosphate aldolase, class II: fbaA (bpr_I2903).

Further reactions:
  2-Dehydro-3-deoxy-6-phospho-D-gluconate <=> D-Glyceraldehyde 3-phosphate + Pyruvate (R05605, EC 4.1.2.14). Catalysed by 2-dehydro-3-deoxyphosphogluconate aldolase / (4S)-4-hydroxy-2-oxoglutarate aldolase: bpr_I0931.
  D-Ribose 5-phosphate <=> 5-Phospho-alpha-D-ribose 1-diphosphate. ATP + D-Ribose 5-phosphate <=> AMP + 5-Phospho-alpha-D-ribose 1-diphosphate (R01049, EC 2.7.6.1). Catalysed by ribose-phosphate pyrophosphokinase: prsA1 (bpr_I0286), prsA2 (bpr_I1544), prsA3 (bpr_I2334).
  2-Dehydro-3-deoxy-D-gluconate => 2-Dehydro-3-deoxy-6-phospho-D-gluconate. ATP + 2-Dehydro-3-deoxy-D-gluconate <=> ADP + 2-Dehydro-3-deoxy-6-phospho-D-gluconate (R01541, EC 2.7.1.45). Catalysed by 2-dehydro-3-deoxygluconokinase: kdgK (bpr_I0932), bpr_I2916.
  D-Fructose 6-phosphate <=> D-Fructose 1,6-bisphosphate. Diphosphate + D-Fructose 6-phosphate <=> Orthophosphate + D-Fructose 1,6-bisphosphate (R00764, EC 2.7.1.90). Catalysed by ATP-dependent phosphofructokinase / diphosphate-dependent phosphofructokinase: pfkA1, pfkA3, pfkA2.
  D-Fructose 1,6-bisphosphate => D-Fructose 6-phosphate. D-Fructose 1,6-bisphosphate + H2O <=> D-Fructose 6-phosphate + Orthophosphate (R00762, EC 3.1.3.11). Catalysed by fructose-1,6-bisphosphatase III: fbp (bpr_I2084).
  alpha-D-Glucose 6-phosphate <=> beta-D-Fructose 6-phosphate (R02740, EC 5.3.1.9). Catalysed by glucose-6-phosphate isomerase: gpi.
  D-Glycerate => 2-Phospho-D-glycerate. D-Glycerate + ATP <=> 2-Phospho-D-glycerate + ADP (R08572, EC 2.7.1.165). Catalysed by glycerate 2-kinase: bpr_I0130.
  D-Ribose <=> D-Ribose 5-phosphate. ATP + D-Ribose <=> ADP + D-Ribose 5-phosphate (R01051, EC 2.7.1.15). Catalysed by ribokinase: bpr_I2430.
  alpha-D-Ribose 1-phosphate <=> D-Ribose 5-phosphate (R01057, EC 5.4.2.2). Catalysed by phosphoglucomutase: bpr_I0554, bpr_I1037.
  2-Deoxy-D-ribose 5-phosphate <=> D-Glyceraldehyde 3-phosphate. 2-Deoxy-D-ribose 5-phosphate <=> D-Glyceraldehyde 3-phosphate + Acetaldehyde (R01066, EC 4.1.2.4). Catalysed by deoxyribose-phosphate aldolase: deoC (bpr_I1062).
  Deoxyribose <=> 2-Deoxy-D-ribose 5-phosphate. 2-Deoxy-D-ribose 5-phosphate + ADP <=> Deoxyribose + ATP (R02750, EC 2.7.1.15). Catalysed by ribokinase: bpr_I2430.

Compounds on the reference map, across all species:
Pyruvate; D-Glucose; D-Fructose 6-phosphate; D-Ribose 5-phosphate; D-Glyceraldehyde 3-phosphate; 5-Phospho-alpha-D-ribose 1-diphosphate; D-Ribose; 3-Phospho-D-glycerate; D-Glucono-1,5-lactone; D-Ribulose 5-phosphate; 2-Dehydro-3-deoxy-D-gluconate; beta-D-Glucose; D-Xylulose 5-phosphate; D-Gluconic acid; D-Glycerate; D-Erythrose 4-phosphate; 6-Phospho-D-gluconate; D-Fructose 1,6-bisphosphate; D-Glyceraldehyde; alpha-D-Ribose 1-phosphate; 2-Phospho-D-glycerate; alpha-D-Glucose 6-phosphate; 2-Deoxy-D-ribose 1-phosphate; 2-Deoxy-D-ribose 5-phosphate; D-Ribose 1,5-bisphosphate; beta-D-Glucose 6-phosphate; D-Ribulose 1,5-bisphosphate; 6-Phospho-2-dehydro-D-gluconate; D-Glucono-1,5-lactone 6-phosphate; Deoxyribose; Sedoheptulose; 2-Amino-2-deoxy-D-gluconate; 2-Dehydro-3-deoxy-6-phospho-D-gluconate; Sedoheptulose 7-phosphate; D-arabino-Hex-3-ulose 6-phosphate; 2-Keto-D-gluconic acid; D-Glucosaminate-6-phosphate

The pathway described above: Pentose phosphate pathway - Butyrivibrio proteoclasticus
KEGG pathway bpb00030
Class: Metabolism > Carbohydrate metabolism

The pentose phosphate pathway is a process of glucose turnover that produces NADPH as reducing equivalents and pentoses as essential parts of nucleotides. There are two different phases in the pathway. One is irreversible oxidative phase in which glucose-6P is converted to ribulose-5P by oxidative decarboxylation, and NADPH is generated. The other is reversible non-oxidative phase in which phosphorylated sugars are interconverted to generate xylulose-5P, ribulose-5P, and ribose-5P. Phosphoribosyl pyrophosphate (PRPP) formed from ribose-5P is an activated compound used in the biosynthesis of histidine and purine/pyrimidine nucleotides. This pathway map also shows the Entner-Doudoroff pathway where 6-P-gluconate is dehydrated and then cleaved into pyruvate and glyceraldehyde-3P.

Modules complete in this genome:
  Glucuronate degradation, glucuronate => pyruvate + glyceraldehyde-3P (M00061)
  PRPP biosynthesis, ribose-5P => PRPP (M00005)
  Pentose phosphate pathway, non-oxidative phase, fructose-6P => ribose-5P (M00007)
  Galacturonate degradation, bacteria, galacturonate => pyruvate + glyceraldehyde-3P (M00631)

Related pathways:
  Glycolysis / Gluconeogenesis; Pentose and glucuronate interconversions; Galactose metabolism; Purine metabolism; Pyrimidine metabolism; Histidine metabolism; Glyoxylate and dicarboxylate metabolism; Vitamin B6 metabolism
